Organism: Lapidilactobacillus dextrinicus DSM 20335. Proteins placed by automatic annotation (unreviewed entries).

Other members. Genes: FC84_GL000910 (A0A0R2BKX0)

Pathway: myo-inositol biosynthesis (polyol metabolism) in Lapidilactobacillus dextrinicus DSM 20335.
